# Protein homeostasis > ubiquitin-proteasome system > 26S proteasome > 20S core particle > alpha-type components > component alpha type-4

Organism: Acer truncatum
Source: MapMan bin assignment (PLAZA 5.0)

Genes assigned to this bin (2):
- Atru.chr3.841
- Atru.chr5.3304

Identifier: 19.2.5.1.1.4
Parent bin: Protein homeostasis > ubiquitin-proteasome system > 26S proteasome > 20S core particle > alpha-type components
